Iron uptake and transport in root vascular system

Organism: Papaver somniferum
Source: Plant Reactome R-PSO-9025727; GO: iron ion transport (GO:0006826)

Inferred computationally, by protein orthology, from the curated rice pathway; names of forms and residue numbers follow that pathway's proteins.

Parent pathway: Response to iron deficiency

Steps (the source gives no order; links and order are inferred where one step's product is used by another), forming a cycle whose starting point here is arbitrary:

Step 1: Fe(III)-DMA influx through YSL15 membrane transporter
Equation: Fe(III)-DMA [extracellular region] → Fe(III)-DMA [cytosol]
Where:
  Fe(III)-DMA = complex of 2'-deoxymugineic acid, Fe3+
Leads to: step 2

Step 2: Export of Fe(III)-DMA from xylem cell to extracellular space
Equation: Fe(III)-DMA [cytosol] → Fe(III)-DMA [extracellular region]
Leads to: step 1, step 3, step 4

Step 3: Fe(III)-DMA influx through YSL16 membrane transporter
Equation: Fe(III)-DMA [extracellular region] → Fe(III)-DMA [cytosol]
Enzyme or catalyst: Homologues of YSL15 [plasma membrane], iron chelate transmembrane transporter activity
Where:
  Homologues of YSL15 = any of LOC113301533, C5167_049321, C5167_005170, LOC113288899, C5167_033965, LOC113297687
Leads to: step 2

Step 4: Import of Fe(III)-DMA from extracellular space to phloem cell
Equation: Fe(III)-DMA [extracellular region] → Fe(III)-DMA [cytosol]
Leads to: step 2

Step 5: Export of Fe(II)-NA from xylem cell to extracellular space
Equation: Fe(II)-NA [cytosol] → Fe(II)-NA [extracellular region]
Where:
  Fe(II)-NA = complex of nicotianamine, Fe2+
  nicotianamine = (S,S,S)-nicotianamine
Leads to: step 6

Step 6: Import of Fe(II)-NA from extracelluar space to phloem cell
Equation: Fe(II)-NA [extracellular region] → Fe(II)-NA [cytosol]
Enzyme or catalyst: Homologues of YSL15 [plasma membrane], iron-nicotianamine transmembrane transporter activity
Leads to: step 5

Step 7: DMA efflux mediated by TOM1
Equation: 2'-deoxymugineic acid [cytosol] → 2'-deoxymugineic acid [extracellular region]
Enzyme or catalyst: Homologues of TOM2 [plasma membrane], transmembrane transporter activity
Where:
  Homologues of TOM2 = any of LOC113351453, LOC113284639, LOC113280812, LOC113317955, C5167_046080, LOC113354000, LOC113358845, LOC113309931, LOC113313661, LOC113337905

Step 8: DMA efflux mediated by TOM2
Equation: 2'-deoxymugineic acid [cytosol] → 2'-deoxymugineic acid [extracellular region]
Enzyme or catalyst: Homologues of TOM2 [plasma membrane], transmembrane transporter activity

Genes (16): C5167_005170, C5167_033965, C5167_046080, C5167_049321, LOC113280812, LOC113284639, LOC113288899, LOC113297687, LOC113301533, LOC113309931, LOC113313661, LOC113317955, LOC113337905, LOC113351453, LOC113354000, LOC113358845